L-homocysteine biosynthesis in Paenibacillus lemnae

Class: Amino-acid biosynthesis. Proteins placed by automatic annotation (unreviewed entries).

Sub-pathway: L-homocysteine from S-adenosyl-L-homocysteine
Step 1 of 1: adenosylhomocysteinase (EC 3.13.2.1). Genes: ahcY (HII30_03160, A0A848M1N8)
  S-adenosyl-L-homocysteine + H2O = L-homocysteine + adenosine [RHEA:21708]
